Organism: Kushneria avicenniae. Proteins placed by automatic annotation (unreviewed entries).

Member: dTDP-4-dehydrorhamnose reductase (EC 1.1.1.133). Genes: SAMN05421848_0729 (A0A1I1HJZ7)
  dTDP-beta-L-rhamnose + NADP(+) = dTDP-4-dehydro-beta-L-rhamnose + NADPH + H(+) [RHEA:21796]

Pathway: dTDP-L-rhamnose biosynthesis (carbohydrate biosynthesis) in Kushneria avicenniae.
